Organism: Enterobacter cloacae sub cloacae ATCC 13047, genome GCF_000025565.1 (Gammaproteobacteria); 11 of 11 orthologous groups of one pathway present.

- MurA, UDP-N-acetylglucosamine enolpyruvyl transferase (COG0766; EC 2.5.1.7): ECL_RS22800 (WP_013098931.1, 419 aa)
  phosphoenolpyruvate + UDP-N-acetyl-alpha-D-glucosamine = UDP-N-acetyl-3-O-(1-carboxyvinyl)-alpha-D-glucosamine + phosphate
- MurB, UDP-N-acetylmuramate dehydrogenase (COG0812; 1.3.1.98): ECL_RS24595 (WP_013099225.1, 342 aa)
  UDP-N-acetyl-alpha-D-muramate + NADP(+) = UDP-N-acetyl-3-O-(1-carboxyvinyl)-alpha-D-glucosamine + NADPH + H(+)
- MurC, UDP-N-acetylmuramate-alanine ligase (COG0773; EC 6.3.2.8): ECL_RS03065 (WP_013095346.1, 457 aa), ECL_RS04290 (WP_013095575.1, 491 aa)
  UDP-N-acetyl-alpha-D-muramate + L-alanine + ATP = UDP-N-acetyl-alpha-D-muramoyl-L-alanine + ADP + phosphate + H(+)
- MurD, UDP-N-acetylmuramoylalanine-D-glutamate ligase (COG0771; EC 6.3.2.9): ECL_RS04275 (WP_013095572.1, 438 aa)
  UDP-N-acetyl-alpha-D-muramoyl-L-alanine + D-glutamate + ATP = UDP-N-acetyl-alpha-D-muramoyl-L-alanyl-D-glutamate + ADP + phosphate + H(+)
- MurE, UDP-N-acetylmuramyl tripeptide synthase (COG0769; EC 6.3.2.13): ECL_RS04260 (WP_013095570.1, 495 aa)
  UDP-N-acetyl-alpha-D-muramoyl-L-alanyl-D-glutamate + meso-2,6-diaminopimelate + ATP = UDP-N-acetyl-alpha-D-muramoyl-L-alanyl-gamma-D-glutamyl-meso-2,6-diaminopimelate + ADP + phosphate + H(+)
- MurF, UDP-N-acetylmuramyl pentapeptide synthase (COG0770; EC 6.3.2.10): ECL_RS04265 (WP_013095571.1, 452 aa)
  UDP-N-acetyl-alpha-D-muramoyl-L-alanyl-gamma-D-glutamyl-L-lysine + D-alanyl-D-alanine + ATP = UDP-N-acetyl-alpha-D-muramoyl-L-alanyl-gamma-D-glutamyl-L-lysyl-D-alanyl-D-alanine + ADP + phosphate + H(+)
- Rfe, UDP-N-acetylmuramyl pentapeptide phosphotransferase/UDP-N-acetylglucosamine-1-phosphate transferase (COG0472; EC 2.7.8.13): ECL_RS04270 (WP_008501985.1, 360 aa), ECL_RS24910 (WP_013099278.1, 367 aa)
  UDP-N-acetyl-alpha-D-muramoyl-L-alanyl-gamma-D-glutamyl-L-lysyl-D-alanyl-D-alanine + di-trans,octa-cis-undecaprenyl phosphate = Mur2Ac(oyl-L-Ala-gamma-D-Glu-L-Lys-D-Ala-D-Ala)-di-trans,octa-cis-undecaprenyl diphosphate + UMP
- MurG, UDP-N-acetylglucosamine:LPS N-acetylglucosamine transferase (COG0707; EC 2.4.1.227): ECL_RS04285 (WP_013095574.1, 354 aa)
  Mur2Ac(oyl-L-Ala-gamma-D-Glu-L-Lys-D-Ala-D-Ala)-di-trans,octa-cis-undecaprenyl diphosphate + UDP-N-acetyl-alpha-D-glucosamine = beta-D-GlcNAc-(1->4)-Mur2Ac(oyl-L-Ala-gamma-D-Glu-L-Lys-D-Ala-D-Ala)-di-trans,octa-cis-undecaprenyl diphosphate + UDP + H(+)
- MurI, Glutamate racemase (COG0796; EC 5.1.1.3): ECL_RS25045 (WP_032618543.1, 283 aa)
  L-glutamate = D-glutamate
- DdlA, D-alanine-D-alanine ligase (COG1181; EC 6.3.2.4): ECL_RS04295 (WP_013095576.1, 306 aa), ECL_RS05540 (WP_013095807.1, 366 aa)
  2 D-alanine + ATP = D-alanyl-D-alanine + ADP + phosphate + H(+)
- Alr, Alanine racemase (COG0787; EC 5.1.1.1): ECL_RS01515 (WP_013095064.1, 359 aa), ECL_RS07425 (WP_013096156.1, 356 aa)
  L-alanine = D-alanine

Pathway or system: Mureine biosynthesis.
